L-cysteine biosynthesis in Pseudomonas bijieensis

Class: Amino-acid biosynthesis. Proteins placed by automatic annotation (unreviewed entries).

Sub-pathway: L-cysteine from L-serine
Step 2 of 2: cysteine synthase (EC 2.5.1.47). Genes: cysK (GN234_10880, A0A6N1CS63), cysM (GN234_25705, A0A6N1CU53)
  O-acetyl-L-serine + hydrogen sulfide = L-cysteine + acetate [RHEA:14829]
